Organism: Paxillus rubicundulus Ve08.2h10. Proteins placed by automatic annotation (unreviewed entries).

Sub-pathway: L-glutamate 5-semialdehyde from L-glutamate
Step 2 of 2: glutamate-5-semialdehyde dehydrogenase (EC 1.2.1.41). Genes: PAXRUDRAFT_822851 (A0A0D0DLB9)
  L-glutamate 5-semialdehyde + phosphate + NADP(+) = L-glutamyl 5-phosphate + NADPH + H(+) [RHEA:19541]

Sub-pathway: L-glutamate 5-semialdehyde from L-ornithine
Step 1 of 1: ornithine aminotransferase (EC 2.6.1.13). Genes: PAXRUDRAFT_825050 (A0A0D0EBB5)
  a 2-oxocarboxylate + L-ornithine = L-glutamate 5-semialdehyde + an L-alpha-amino acid [RHEA:13877]

Sub-pathway: L-proline from L-glutamate 5-semialdehyde
Step 1 of 1: pyrroline-5-carboxylate reductase (EC 1.5.1.2). Genes: PAXRUDRAFT_828128 (A0A0D0DQ28)
  L-proline + NADP(+) = (S)-1-pyrroline-5-carboxylate + NADPH + 2 H(+) [RHEA:14109]

Pathway: L-proline biosynthesis (amino-acid biosynthesis) in Paxillus rubicundulus Ve08.2h10.
